Organism: Brassica rapa
Source: MapMan bin assignment (PLAZA 5.0)

Genes assigned to this bin (6):
BraA07t30836Z, BraA02t06553Z, BraA05t22741Z, BraA05t22742Z, BraA01t04299Z, BraA09t39852Z

MapMan bin: Coenzyme metabolism > iron-sulfur cluster assembly machinery > cytosolic CIA system > transfer phase > carrier protein (CIA2/AE7)
Identifier: 7.11.3.2.2
Parent bin: Coenzyme metabolism > iron-sulfur cluster assembly machinery > cytosolic CIA system > transfer phase
